Predicted complex ANKLE2-C1orf21-CCDC6-CCNG1 and others
Organism: Homo sapiens
Complex Portal accession: CPX-24675

Components:
1. FOXS1 (Forkhead box protein S1, UniProt O43638)
2. STRN (Striatin, UniProt O43815)
3. PPFIA3 (Liprin-alpha-3, UniProt O75145)
4. MAP4K4 (Mitogen-activated protein kinase kinase kinase kinase 4, UniProt O95819)
5. FECH (Ferrochelatase, mitochondrial, UniProt P22830)
6. IGFBP5 (Insulin-like growth factor-binding protein 5, UniProt P24593)
7. PPP2R1A (Serine/threonine-protein phosphatase 2A 65 kDa regulatory subunit A alpha isoform, UniProt P30153)
8. PPP2R1B (Serine/threonine-protein phosphatase 2A 65 kDa regulatory subunit A beta isoform, UniProt P30154)
9. CCNG1 (Cyclin-G1, UniProt P51959)
10. PPP4C (Serine/threonine-protein phosphatase 4 catalytic subunit, UniProt P60510)
11. PPP2CB (Serine/threonine-protein phosphatase 2A catalytic subunit beta isoform, UniProt P62714)
12. PPP2R2A (Serine/threonine-protein phosphatase 2A 55 kDa regulatory subunit B alpha isoform, UniProt P63151)
13. PPP2CA (Serine/threonine-protein phosphatase 2A catalytic subunit alpha isoform, UniProt P67775)
14. IGBP1 (Immunoglobulin-binding protein 1, UniProt P78318)
15. PPP2R2B (Serine/threonine-protein phosphatase 2A 55 kDa regulatory subunit B beta isoform, UniProt Q00005)
16. FOXC1 (Forkhead box protein C1, UniProt Q12948)
17. STRN3 (Striatin-3, UniProt Q13033)
18. PPFIA1 (Liprin-alpha-1, UniProt Q13136)
19. PPP2R5C (Serine/threonine-protein phosphatase 2A 56 kDa regulatory subunit gamma isoform, UniProt Q13362)
20. SERTAD2 (SERTA domain-containing protein 2, UniProt Q14140)
21. PPP2R5D (Serine/threonine-protein phosphatase 2A 56 kDa regulatory subunit delta isoform, UniProt Q14738)
22. SLMAP (Sarcolemmal membrane-associated protein, UniProt Q14BN4)
23. PPP2R5A (Serine/threonine-protein phosphatase 2A 56 kDa regulatory subunit alpha isoform, UniProt Q15172)
24. PPP2R5B (Serine/threonine-protein phosphatase 2A 56 kDa regulatory subunit beta isoform, UniProt Q15173)
25. CCDC6 (Coiled-coil domain-containing protein 6, UniProt Q16204)
26. PPP2R5E (Serine/threonine-protein phosphatase 2A 56 kDa regulatory subunit epsilon isoform, UniProt Q16537)
27. SGO2 (Shugoshin 2, UniProt Q562F6)
28. SGO1 (Shugoshin 1, UniProt Q5FBB7)
29. IER5L (Immediate early response gene 5-like protein, UniProt Q5T953)
30. STRIP1 (Striatin-interacting protein 1, UniProt Q5VSL9)
31. IER5 (Immediate early response gene 5 protein, UniProt Q5VY09)
32. PPP2R2D (Serine/threonine-protein phosphatase 2A 55 kDa regulatory subunit B delta isoform, UniProt Q66LE6)
33. KNDC1 (Kinase non-catalytic C-lobe domain-containing protein 1, UniProt Q76NI1)
34. FILIP1 (Filamin-A-interacting protein 1, UniProt Q7Z7B0)
35. ANKLE2 (Ankyrin repeat and LEM domain-containing protein 2, UniProt Q86XL3)
36. PGCKA1 (PDCD10 and GCKIII kinases-associated protein 1, UniProt Q8IY42)
37. FBXL16 (F-box/LRR-repeat protein 16, UniProt Q8N461)
38. MINK1 (Misshapen-like kinase 1, UniProt Q8N4C8)
39. PPP4R1 (Serine/threonine-protein phosphatase 4 regulatory subunit 1, UniProt Q8TF05)
40. CTTNBP2 (Cortactin-binding protein 2, UniProt Q8WZ74)
41. PABIR1 (PPP2R1A-PPP2R2A-interacting phosphatase regulator 1, UniProt Q96E09)
42. FOXC2 (Forkhead box protein C2, UniProt Q99958)
43. SIKE1 (Suppressor of IKBKE 1, UniProt Q9BRV8)
44. IER2 (Immediate early response gene 2 protein, UniProt Q9BTL4)
45. PDCD10 (Programmed cell death protein 10, UniProt Q9BUL8)
46. PRR14 (Proline-rich protein 14, UniProt Q9BWN1)
47. RAB11FIP5 (Rab11 family-interacting protein 5, UniProt Q9BXF6)
48. CDCA4 (Cell division cycle-associated protein 4, UniProt Q9BXL8)
49. C1orf21 (Uncharacterized protein C1orf21, UniProt Q9H246)
50. STRN4 (Striatin-4, UniProt Q9NRL3)
51. SERTAD4 (SERTA domain-containing protein 4, UniProt Q9NUC0)
52. FGFR1OP2 (FGFR1 oncogene partner 2, UniProt Q9NVK5)
53. TBCCD1 (TBCC domain-containing protein 1, UniProt Q9NVR7)
54. STK26 (Serine/threonine-protein kinase 26, UniProt Q9P289)
55. CTTNBP2NL (CTTNBP2 N-terminal-like protein, UniProt Q9P2B4)
56. SERTAD1 (SERTA domain-containing protein 1, UniProt Q9UHV2)
57. STRIP2 (Striatin-interacting protein 2, UniProt Q9ULQ0)
58. TRAF3IP3 (TRAF3-interacting JNK-activating modulator, UniProt Q9Y228)
59. PPP2R2C (Serine/threonine-protein phosphatase 2A 55 kDa regulatory subunit B gamma isoform, UniProt Q9Y2T4)
60. MOB4 (MOB-like protein phocein, UniProt Q9Y3A3)
61. PPME1 (Protein phosphatase methylesterase 1, UniProt Q9Y570)
62. PPP2R3B (Serine/threonine-protein phosphatase 2A regulatory subunit B'' subunit beta, UniProt Q9Y5P8)
63. STK24 (Serine/threonine-protein kinase 24, UniProt Q9Y6E0)

hu.MAP: huMAP3_10333.1
Evidence: machine learning method evidence used in automatic assertion (ECO:0008004)